Organism: Oryza rufipogon

Inferred computationally, by protein orthology, from the curated rice pathway; names of forms and residue numbers follow that pathway's proteins.

Steps (the source gives no order):

(1) indole-3-acetyl-ala+H2O->indole-3-acetate+L-alanine
Reaction: indole-3-acetyl-ala + H2O => IAA + L-Ala
Location: cytosol
Catalysed by: IAA-amino acid hydrolase, hydrolase activity, acting on carbon-nitrogen (but not peptide) bonds, in linear amides (EC 3.5.1)
Where:
  indole-3-acetyl-ala = N-(indole-3-acetyl)-L-alanine
  IAA = indole-3-acetic acid
  L-Ala = L-alanine zwitterion
  IAA-amino acid hydrolase = any of ORUFI01G22150, ORUFI03G41940, ORUFI04G20530, ORUFI06G27480

(2) indole-3-acetyl-leu+H2O->indole-3-acetate+L-leucine
Reaction: indole-3-acetyl-leu + H2O => L-Leu + IAA
Location: cytosol
Where:
  indole-3-acetyl-leu = N-(indole-3-acetyl)-L-leucine
  L-Leu = L-leucine zwitterion

Members (4): ORUFI01G22150, ORUFI03G41940, ORUFI04G20530, ORUFI06G27480

Name of the pathway: IAA biosynthesis II
Plant Reactome R-ORU-1119580; GO: indoleacetic acid conjugate metabolic process (GO:0033473)

Part of: Hormone signaling, transport, and metabolism